CLCN7: predicted functional interactions
Reactome functional interaction network. Organism: Homo sapiens.

- CLCN7 has a predicted functional interaction (classifier score) with CLCN5 (0.93).